Organism: Prunus mume
Source: PlantRegMap
Method: promoter scan with the factor's binding motif, no further support

Genes with the motif in their promoter (657):
CBF, LOC103318630, LOC103318673, LOC103318684, LOC103318731, LOC103318748, LOC103318749, LOC103318782, LOC103318795, LOC103318817, LOC103318834, LOC103318855, LOC103318856, LOC103318863, LOC103318881, LOC103318894, LOC103318979, LOC103319024, LOC103319036, LOC103319051, LOC103319089, LOC103319108, LOC103319199, LOC103319212, LOC103319300,
LOC103319390, LOC103319446, LOC103319492, LOC103319565, LOC103319645, LOC103319670, LOC103319726, LOC103319759, LOC103319800, LOC103319825, LOC103319840, LOC103319860, LOC103319939, LOC103319947, LOC103320024, LOC103320073, LOC103320159, LOC103320250, LOC103320286, LOC103320331, LOC103320368, LOC103320371, LOC103320379, LOC103320406, LOC103320414,
LOC103320440, LOC103320488, LOC103320544, LOC103320587, LOC103320599, LOC103320604, LOC103320706, LOC103320812, LOC103320816, LOC103320822, LOC103320825, LOC103320844, LOC103320860, LOC103321012, LOC103321014, LOC103321080, LOC103321188, LOC103321211, LOC103321305, LOC103321348, LOC103321364, LOC103321381, LOC103321477, LOC103321494, LOC103321514,
LOC103321583, LOC103321602, LOC103321615, LOC103321649, LOC103321656, LOC103321670, LOC103321697, LOC103321793, LOC103321835, LOC103321967, LOC103322007, LOC103322011, LOC103322086, LOC103322102, LOC103322116, LOC103322124, LOC103322139, LOC103322185, LOC103322186, LOC103322234, LOC103322240, LOC103322305, LOC103322413, LOC103322458, LOC103322558,
LOC103322568, LOC103322651, LOC103322658, LOC103322699, LOC103322770, LOC103322873, LOC103322953, LOC103322961, LOC103322977, LOC103322982, LOC103322997, LOC103323052, LOC103323079, LOC103323170, LOC103323327, LOC103323332, LOC103323341, LOC103323396, LOC103323421, LOC103323432, LOC103323447, LOC103323458, LOC103323467, LOC103323533, LOC103323647,
LOC103323674, LOC103323687, LOC103323724, LOC103323768, LOC103323772, LOC103323797, LOC103323861, LOC103323914, LOC103323925, LOC103324036, LOC103324193, LOC103324223, LOC103324256, LOC103324277, LOC103324392, LOC103324409, LOC103324489, LOC103324540, LOC103324687, LOC103324696, LOC103324714, LOC103324715, LOC103324730, LOC103324766, LOC103324771,
LOC103324803, LOC103324922, LOC103324923, LOC103324943, LOC103325001, LOC103325019, LOC103325021, LOC103325023, LOC103325048, LOC103325114, LOC103325138, LOC103325161, LOC103325257, LOC103325258, LOC103325351, LOC103325357, LOC103325359, LOC103325422, LOC103325467, LOC103325468, LOC103325475, LOC103325496, LOC103325596, LOC103325604, LOC103325637,
LOC103325646, LOC103325682, LOC103325689, LOC103325702, LOC103325709, LOC103325719, LOC103325898, LOC103325906, LOC103325991, LOC103325994, LOC103326061, LOC103326066, LOC103326312, LOC103326323, LOC103326360, LOC103326366, LOC103326400, LOC103326433, LOC103326478, LOC103326492, LOC103326500, LOC103326501, LOC103326524, LOC103326581, LOC103326609,
LOC103326629, LOC103326836, LOC103326840, LOC103326871, LOC103326881, LOC103326906, LOC103326995, LOC103327040, LOC103327069, LOC103327090, LOC103327092, LOC103327099, LOC103327116, LOC103327142, LOC103327156, LOC103327163, LOC103327177, LOC103327214, LOC103327222, LOC103327228, LOC103327229, LOC103327231, LOC103327273, LOC103327313, LOC103327558,
LOC103327625, LOC103327653, LOC103327747, LOC103327764, LOC103327765, LOC103327775, LOC103327792, LOC103327811, LOC103327834, LOC103327886, LOC103327887, LOC103327979, LOC103328009, LOC103328024, LOC103328026, LOC103328112, LOC103328229, LOC103328250, LOC103328252, LOC103328307, LOC103328313, LOC103328315, LOC103328370, LOC103328414, LOC103328415,
LOC103328423, LOC103328441, LOC103328480, LOC103328494, LOC103328550, LOC103328630, LOC103328635, LOC103328640, LOC103328657, LOC103328669, LOC103328685, LOC103328688, LOC103328695, LOC103328697, LOC103328807, LOC103329017, LOC103329025, LOC103329051, LOC103329052, LOC103329182, LOC103329223, LOC103329407, LOC103329468, LOC103329479, LOC103329523,
LOC103329529, LOC103329678, LOC103329679, LOC103329729, LOC103329865, LOC103329911, LOC103329917, LOC103329970, LOC103329998, LOC103330027, LOC103330076, LOC103330090, LOC103330198, LOC103330224, LOC103330244, LOC103330259, LOC103330453, LOC103330487, LOC103330537, LOC103330557, LOC103330596, LOC103330617, LOC103330619, LOC103330743, LOC103330848,
LOC103330852, LOC103330884, LOC103331001, LOC103331081, LOC103331084, LOC103331099, LOC103331117, LOC103331125, LOC103331166, LOC103331181, LOC103331187, LOC103331200, LOC103331210, LOC103331283, LOC103331314, LOC103331371, LOC103331449, LOC103331521, LOC103331530, LOC103331540, LOC103331621, LOC103331623, LOC103331673, LOC103331777, LOC103331793,
LOC103331796, LOC103331811, LOC103331821, LOC103331939, LOC103331991, LOC103332031, LOC103332053, LOC103332134, LOC103332163, LOC103332193, LOC103332230, LOC103332277, LOC103332306, LOC103332311, LOC103332323, LOC103332339, LOC103332359, LOC103332376, LOC103332409, LOC103332598, LOC103332605, LOC103332616, LOC103332673, LOC103332706, LOC103332758,
LOC103332825, LOC103332827, LOC103332872, LOC103332998, LOC103333023, LOC103333031, LOC103333080, LOC103333148, LOC103333149, LOC103333208, LOC103333214, LOC103333230, LOC103333286, LOC103333343, LOC103333344, LOC103333359, LOC103333391, LOC103333396, LOC103333462, LOC103333474, LOC103333562, LOC103333571, LOC103333685, LOC103333717, LOC103333744,
LOC103333756, LOC103333773, LOC103333776, LOC103333807, LOC103333863, LOC103333899, LOC103333942, LOC103334004, LOC103334106, LOC103334126, LOC103334213, LOC103334214, LOC103334228, LOC103334244, LOC103334245, LOC103334303, LOC103334332, LOC103334393, LOC103334417, LOC103334441, LOC103334489, LOC103334505, LOC103334555, LOC103334571, LOC103334576,
LOC103334630, LOC103334633, LOC103334678, LOC103334690, LOC103334694, LOC103334696, LOC103334794, LOC103334819, LOC103334977, LOC103334987, LOC103335010, LOC103335069, LOC103335097, LOC103335131, LOC103335142, LOC103335255, LOC103335294, LOC103335295, LOC103335308, LOC103335317, LOC103335349, LOC103335351, LOC103335358, LOC103335491, LOC103335531,
LOC103335610, LOC103335653, LOC103335770, LOC103335827, LOC103335848, LOC103335901, LOC103335931, LOC103335932, LOC103335950, LOC103335995, LOC103336059, LOC103336070, LOC103336092, LOC103336132, LOC103336188, LOC103336302, LOC103336313, LOC103336322, LOC103336332, LOC103336354, LOC103336368, LOC103336451, LOC103336470, LOC103336531, LOC103336642,
LOC103336756, LOC103336769, LOC103336778, LOC103336809, LOC103336825, LOC103336845, LOC103336923, LOC103336928, LOC103336982, LOC103336988, LOC103336994, LOC103337017, LOC103337022, LOC103337111, LOC103337165, LOC103337196, LOC103337219, LOC103337351, LOC103337538, LOC103337628, LOC103337646, LOC103337720, LOC103337722, LOC103337742, LOC103337819,
LOC103337823, LOC103337857, LOC103337862, LOC103337897, LOC103337961, LOC103338023, LOC103338262, LOC103338410, LOC103338535, LOC103338554, LOC103338744, LOC103338751, LOC103338797, LOC103338851, LOC103338870, LOC103338958, LOC103339147, LOC103339230, LOC103339603, LOC103339799, LOC103339835, LOC103339842, LOC103339881, LOC103339914, LOC103339958,
LOC103339978, LOC103340081, LOC103340139, LOC103340210, LOC103340252, LOC103340254, LOC103340271, LOC103340359, LOC103340531, LOC103340588, LOC103340649, LOC103340669, LOC103340706, LOC103340878, LOC103340902, LOC103340918, LOC103340923, LOC103340927, LOC103341013, LOC103341015, LOC103341016, LOC103341303, LOC103341350, LOC103341414, LOC103341430,
LOC103341513, LOC103341519, LOC103341530, LOC103341552, LOC103341604, LOC103341622, LOC103341635, LOC103341643, LOC103341688, LOC103341692, LOC103341735, LOC103341767, LOC103341821, LOC103341895, LOC103341924, LOC103341955, LOC103342040, LOC103342120, LOC103342158, LOC103342196, LOC103342223, LOC103342245, LOC103342247, LOC103342260, LOC103342275,
LOC103342316, LOC103342341, LOC103342342, LOC103342394, LOC103342421, LOC103342521, LOC103342536, LOC103342672, LOC103342693, LOC103342809, LOC103342827, LOC103343052, LOC103343083, LOC103343328, LOC103343358, LOC103343370, LOC103343417, LOC103343421, LOC103343436, LOC103343457, LOC103343465, LOC103343531, LOC103343548, LOC103343576, LOC103343584,
LOC103343643, LOC103343662, LOC103343695, LOC103343730, LOC103343814, LOC103343816, LOC103343859, LOC103343939, LOC103343941, LOC103344029, LOC103344036, LOC103344054, LOC103344067, LOC103344071, LOC103344082, LOC103344097, LOC103344111, LOC103344128, LOC103344144, LOC103344147, LOC103344150, LOC103344154, LOC103344164, LOC103344208, LOC103344313,
LOC103344362, LOC103344467, LOC103344514, LOC103344538, LOC103344584, LOC103344596, LOC103344604, LOC103344619, LOC107880066, LOC107880072, LOC107880127, LOC107880268, LOC107880276, LOC107880326, LOC107880496, LOC107880500, LOC107880513, LOC107880514, LOC107880527, LOC107880528, LOC107880551, LOC107880695, LOC107880745, LOC107880828, LOC107880882,
LOC107880887, LOC107880917, LOC107881002, LOC107881010, LOC107881017, LOC107881119, LOC107881127, LOC107881149, LOC107881207, LOC107881221, LOC107881226, LOC107881235, LOC107881239, LOC107881321, LOC107881329, LOC107881337, LOC107881418, LOC107881465, LOC107881535, LOC107881577, LOC107881855, LOC107881874, LOC107881911, LOC107882062, LOC107882079,
TRNAA-UGC, TRNAD-GUC, TRNAF-GAA, TRNAG-CCC, TRNAL-AAG, TRNAM-CAU, TRNAN-GUU

Regulon: LOC103341646 targets
Product: ethylene-responsive transcription factor ERF118-like
